# Gal3st2c
Organism: Mus musculus (translated from human by orthology)
Evidence: text mining, prediction, high-throughput screens or automatic expansion of pathway diagrams; not curated as such by hand
Identifier: Q3ULK5

Text-mined or predicted regulation:
Transcription factors without a cited paper, each regulates transcription of Gal3st2c: Cebpa, Ctcf, Hnf4a, Stat1, Tfap2c [PAZAR, DoRothEA confidence D]; Hhex [ReMap, DoRothEA confidence D]